Organism: Olea europaea
Source: MapMan bin assignment (PLAZA 5.0)

Genes assigned to this bin (1):
- Oeu017119.1

MapMan bin: Coenzyme metabolism > iron-sulfur cluster assembly machinery > cytosolic CIA system > transfer phase > assembly factor (MMS19)
Identifier: 7.11.3.2.3
Parent bin: Coenzyme metabolism > iron-sulfur cluster assembly machinery > cytosolic CIA system > transfer phase
